Organism: Brassica napus
Source: MapMan bin assignment (PLAZA 5.0)

Component NdhS (4):
A01p15200 A03p54830 C01p19130 C07p53190

Component NdhT (2):
A09p29520, C09p37530

Component NdhU (2):
A10p18840, C09p54850

Component NdhV (2):
A07p06910 C07p10500

MapMan bin: Photosynthesis > photophosphorylation > chlororespiration > NADH dehydrogenase-like (NDH) complex > electron donor-binding subcomplex E
Identifier: 1.1.8.1.5
Parent bin: Photosynthesis > photophosphorylation > chlororespiration > NADH dehydrogenase-like (NDH) complex
Child terms with annotated genes: Photosynthesis > photophosphorylation > chlororespiration > NADH dehydrogenase-like (NDH) complex > electron donor-binding subcomplex E > component NdhS (4); Photosynthesis > photophosphorylation > chlororespiration > NADH dehydrogenase-like (NDH) complex > electron donor-binding subcomplex E > component NdhT (2); Photosynthesis > photophosphorylation > chlororespiration > NADH dehydrogenase-like (NDH) complex > electron donor-binding subcomplex E > component NdhU (2); Photosynthesis > photophosphorylation > chlororespiration > NADH dehydrogenase-like (NDH) complex > electron donor-binding subcomplex E > component NdhV (2)
